Organism: Miscanthus sinensis
Source: MapMan bin assignment (PLAZA 5.0)

Genes assigned to this bin (4):
Misin01G184500, Misin01G518000, Misin02G171600, Misin02G507900

MapMan bin: Coenzyme metabolism > tetrahydrofolate metabolism > folyl-polyglutamate synthetase
Identifier: 7.5.6
Parent bin: Coenzyme metabolism > tetrahydrofolate metabolism
